Organism: Chara braunii
Source: MapMan bin assignment (PLAZA 5.0)

Genes assigned to this bin (2):
- CBR_g3061
- CBR_g39755

MapMan bin: Solute transport > carrier-mediated transport > APC superfamily > metal cation transporter (NRAMP)
Identifier: 24.2.3.10
Parent bin: Solute transport > carrier-mediated transport > APC superfamily
